Phenylacetate degradation in Primorskyibacter sedentarius

Class: Aromatic compound metabolism. Proteins placed by automatic annotation (unreviewed entries).

Member: phenylacetate--CoA ligase (EC 6.2.1.30). Genes: EDD52_107142 (A0A4R3JBA9)
  2-phenylacetate + ATP + CoA = phenylacetyl-CoA + AMP + diphosphate [RHEA:20956]
